Adenosylcobalamin biosynthesis in Kingella potus

Class: Cofactor biosynthesis. Proteins placed by automatic annotation (unreviewed entries).

Sub-pathway: precorrin-2 from uroporphyrinogen III
Step 1 of 1: uroporphyrinogen-III C-methyltransferase (EC 2.1.1.107); precorrin-2 dehydrogenase (EC 1.3.1.76); sirohydrochlorin ferrochelatase (EC 4.99.1.4). Genes: cysG (NCTC13336_02284, A0A377R5V6)
  uroporphyrinogen III + 2 S-adenosyl-L-methionine = precorrin-2 + 2 S-adenosyl-L-homocysteine + H(+) [RHEA:32459]
  precorrin-2 + NAD(+) = sirohydrochlorin + NADH + 2 H(+) [RHEA:15613]
  siroheme + 2 H(+) = sirohydrochlorin + Fe(2+) [RHEA:24360]
